Organism: Actinidia chinensis
Source: MapMan bin assignment (PLAZA 5.0)

Genes assigned to this bin (1):
- Actinidia17118

MapMan bin: DNA damage response > nucleotide excision repair (NER) > multi-functional TFIIh complex > CAK kinase module > cyclin-dependent kinase subunit
Identifier: 14.6.3.1.3
Parent bin: DNA damage response > nucleotide excision repair (NER) > multi-functional TFIIh complex > CAK kinase module
